# Pag.B04G000511.1.v3.1
Organism: Populus alba x Populus glandulosa

Receptors in cell-cell communication lists:
Pag.A01G000284.1.v3.1: listed by PlantPhoneDB; from orthologs
Pag.B01G000172.1.v3.1: listed by PlantPhoneDB; from orthologs